Carbohydrate-active enzymes of one genome, by CAZy family (locus or protein name [GenBank protein]).
GlycosylTransferases (GT) in 10 proteins; Carbohydrate Esterases (CE) in 1 proteins

GT2
  DehaBAV1_0143 [ABQ16734.1]
  DehaBAV1_0145 [ABQ16736.1]
  DehaBAV1_0150 [ABQ16741.1]
  DehaBAV1_0151 [ABQ16742.1]
GT2+CE4
  DehaBAV1_0970 [ABQ17550.1]
GT4
  DehaBAV1_0142 [ABQ16733.1]
  DehaBAV1_0152 [ABQ16743.1]
  DehaBAV1_0869 [ABQ17451.1]
  DehaBAV1_0890 [ABQ17472.1]
GT55
  DehaBAV1_1174 [ABQ17753.1]

Together, these records describe Dehalococcoides mccartyi BAV1.